Phospholipid biosynthesis in Stanieria cyanosphaera PCC 7437

Genome GCF_000317575.1 (Cyanobacteriota); 5 of 8 orthologous groups present.

- PlsC, 1-acyl-sn-glycerol-3-phosphate acyltransferase (COG0204; EC 2.3.1.51): STA7437_RS12645 (WP_015193778.1, 409 aa), STA7437_RS14325 (WP_015194108.1, 214 aa), STA7437_RS14855 (WP_015194212.1, 244 aa), STA7437_RS17215 (WP_015194665.1, 463 aa), STA7437_RS18495 (WP_015194918.1, 293 aa)
  a 1-acyl-sn-glycero-3-phosphate + an acyl-CoA = a 1,2-diacyl-sn-glycero-3-phosphate + CoA
- CdsA, CDP-diglyceride synthetase (COG0575; EC 2.7.7.41): STA7437_RS04350 (WP_015192157.1, 291 aa)
  a 1,2-diacyl-sn-glycero-3-phosphate + CTP + H(+) = a CDP-1,2-diacyl-sn-glycerol + diphosphate
- Cls, Phosphatidylserine/phosphatidylglycerophosphate/cardiolipin synthase (COG1502; EC 2.7.8.8): STA7437_RS15760 (WP_015194379.1, 432 aa), STA7437_RS16195 (WP_245562041.1, 435 aa)
  a CDP-1,2-diacyl-sn-glycerol + L-serine = a 1,2-diacyl-sn-glycero-3-phospho-L-serine + CMP + H(+)
- PgsA, Phosphatidylglycerophosphate synthase (COG0558; EC 2.7.8.5): STA7437_RS00125 (WP_015191325.1, 182 aa)
  a CDP-1,2-diacyl-sn-glycerol + sn-glycerol 3-phosphate = a 1,2-diacyl-sn-glycero-3-phospho-(1'-sn-glycero-3'-phosphate) + CMP + H(+)
- PgpB, Membrane-associated phospholipid phosphatase (COG0671; EC 3.1.3.27): STA7437_RS03990 (WP_015192090.1, 239 aa), STA7437_RS07845 (WP_015192845.1, 221 aa)
  a 1,2-diacyl-sn-glycero-3-phospho-(1'-sn-glycero-3'-phosphate) + H2O = a 1,2-diacyl-sn-glycero-3-phospho-(1'-sn-glycerol) + phosphate
Not found in this genome: PlsB (COG2937), Psd (COG0688), PgpA (COG1267)
